Organism: Stappia sediminis. Proteins placed by automatic annotation (unreviewed entries).

Sub-pathway: L-homocysteine from S-adenosyl-L-homocysteine
Step 1 of 1: adenosylhomocysteinase (EC 3.13.2.1). Genes: ahcY (GR183_17710, A0A7X3LXB1)
  S-adenosyl-L-homocysteine + H2O = L-homocysteine + adenosine [RHEA:21708]

Pathway: L-homocysteine biosynthesis (amino-acid biosynthesis) in Stappia sediminis.
